One subsystem of EMBL GEMs Actinomyces coleocanis DSM 15436, a genome-scale metabolic model of Actinomyces coleocanis DSM 15436: 4 reactions.
The model file names no subsystems; reactions are grouped by the subsystem or pathway that their identifiers have in BiGG, VMH, KEGG or MetaCyc, so a group may be only a fragment of its pathway.

1. 3OXOADPt LPAREN ex RPAREN
   3-Oxoadipate [extracellular space] <-> 3-Oxoadipate [periplasm]

2. Fe-enterobactin transport via ton system (extracellular)
   Fe-enterobactin [extracellular space] + H+ [periplasm] -> H+ [cytosol] + Fe-enterobactin [periplasm]

3. 4-hydroxyphenylacetate transport via diffusion (extracellular to periplasm)
   4-Hydroxyphenylacetate [extracellular space] <-> 4-Hydroxyphenylacetate [periplasm]

4. Salmochelin S4 Fe III transport via ton system extracellular
   H+ [periplasm] + Salmochelin-S4-Fe-III [extracellular space] -> H+ [cytosol] + Salmochelin-S4-Fe-III [periplasm]

Subsystem: Transport, Outer Membrane